EMBL GEMs Borrelia hermsii HS1: Cysteine Metabolism
Organism: Borrelia hermsii HS1
6 reactions and 4 genes.
The model file names no subsystems; reactions are grouped by the subsystem or pathway that their identifiers have in BiGG, VMH, KEGG or MetaCyc, so a group may be only a fragment of its pathway.

- Cys-Gly + H2O -> L-Cysteine + Glycine in the cytosol. Alanyl aminopeptidase (cys-gly) (EC 3.4.13.18), encoded by WP_012422363.1.
- H2O + Adenosine 3',5'-bisphosphate -> AMP + Phosphate in the cytosol. 3',5'-bisphosphate nucleotidase (EC 3.1.3.7), no gene assigned.
- ATP + GTP + H2O + Sulfate -> Adenosine 5'-phosphosulfate + GDP + Phosphate + Diphosphate in the cytosol. Sulfate adenyltransferase (EC 2.7.7.4), encoded by tuf [WP_012422241_1].
- Adenosine 5'-phosphosulfate + ATP -> ADP + H+ + 3'-Phosphoadenylyl sulfate in the cytosol. Adenylyl-sulfate kinase (EC 2.7.1.25), encoded by K9R62_RS06980 [WP_012422130_1].
- Acetyl-CoA + L-Serine <-> O-Acetyl-L-serine + CoA in the cytosol. Serine O-acetyltransferase (EC 2.3.1.30), no gene assigned.
- O-Acetyl-L-serine + Thiosulfate -> Acetate + S-Sulfo-L-cysteine in the cytosol. O-acetyl-L-serine sulfhydrylase (EC 2.5.1.47), encoded by K9R62_RS06635 [WP_043924416_1].